Organism: Ursus maritimus. Proteins placed by automatic annotation (unreviewed entries).

Sub-pathway: sn-glycerol 3-phosphate from glycerol
Step 1 of 1: glycerol kinase (EC 2.7.1.30). Genes: GK5 (A0A8M1GAJ1)
  glycerol + ATP = sn-glycerol 3-phosphate + ADP + H(+) [RHEA:21644]

Not placed at a step:
Other members. Genes: GK2 (A0A384C9K7), GK (A0A8M1G0L3), GK5 (A0A8M1GLS0)

Pathway: glycerol degradation via glycerol kinase pathway (polyol metabolism) in Ursus maritimus.
